Degradation of flavonoids - Empedobacter brevis
KEGG pathway ebv00946
Organism: Empedobacter brevis (Prokaryotes > Bacteria > Bacteroidota > Empedobacter)
The steps and any description are KEGG's general ones. This genome's genes are matched to them by orthology.
Class: Metabolism > Biosynthesis of other secondary metabolites

Flavonoids are polyphenolic compounds with the C6-C3-C6 skeleton structure. Natural flavonoids, including their O-glycoside and C-glycoside forms, are synthesized as plant secondary metabolites and thus ubiquitously found in foods of plant origin. Because of the potential health benefits of dietary flavonoids, there has been much interest in characterizing the involvement of gut microbiome and identifying key metabolites and their interactions. For example, equol metabolized from soy products is known to have estrogenic activity.

## Reactions
* Daidzin => Daidzein. Daidzin + H2O <=> Daidzein + beta-D-Glucose (R13051, EC 3.2.1.21). Catalysed by beta-glucosidase: F0358_14700.
* Genistin => Genistein. Genistin + H2O <=> Genistein + beta-D-Glucose (R13052, EC 3.2.1.21). Catalysed by beta-glucosidase: F0358_14700.
* Isoquercitrin => Quercetin. Isoquercitrin + H2O <=> Quercetin + beta-D-Glucose (R13065, EC 3.2.1.21). Catalysed by beta-glucosidase: F0358_14700.
* Naringenin 7-O-beta-D-glucoside => Naringenin. Naringenin 7-O-beta-D-glucoside + H2O <=> Naringenin + beta-D-Glucose (R13081, EC 3.2.1.21). Catalysed by beta-glucosidase: F0358_14700.
